Glycerolipid metabolism in Marivita hallyeonensis DSM 29431
Subsystem of EMBL GEMs Marivita hallyeonensis DSM 29431, a genome-scale metabolic model of Marivita hallyeonensis DSM 29431. It holds 3 reactions and 3 genes.
The model file names no subsystems; reactions are grouped by the subsystem or pathway that their identifiers have in BiGG, VMH, KEGG or MetaCyc, so a group may be only a fragment of its pathway.

- D-Glyceraldehyde + H+ + NADPH -> Glycerol + NADP+ in the cytosol. Alcohol dehydrogenase  glycerol  NADP (EC 1.1.1.72), encoded by WP_072777401.1.
- ATP + Dihydroxyacetone -> ADP + Dihydroxyacetone phosphate + H+ in the cytosol. Dihydroxyacetone kinase (EC 2.7.1.29), encoded by WP_072777395.1.
- D-Glyceraldehyde + H2O + NAD+ -> (R)-Glycerate + 2 H+ + NADH in the cytosol. D-Glyceraldehyde dehydrogenase (EC 1.2.1.3), encoded by WP_072777722.1.

Genes: WP_072777401.1, WP_072777395.1, WP_072777722.1